Escherichia coli isolate WI1
============================

Carbohydrate-active enzymes of this genome, by CAZy family (locus or protein name [GenBank protein]).
Taxonomy ID: 562
Lineage: cellular organisms; Bacteria; Pseudomonadati; Pseudomonadota; Gammaproteobacteria; Enterobacterales; Enterobacteriaceae; Escherichia
Glycoside Hydrolases (GH) in 48 proteins; GlycosylTransferases (GT) in 40 proteins; Carbohydrate Esterases (CE) in 6 proteins; Carbohydrate-Binding Modules (CBM) in 9 proteins

GH1
  ECWI1_4600 [SMB37643.1]
  ECWI1_841 [SMB23654.1]
  ECWI1_1038 [SMB24311.1]
GH2
  ECWI1_649 [SMB23137.1]
  ECWI1_3548 [SMB33462.1]
  ECWI1_2165 [SMB28034.1]
GH3
  ECWI1_1632 [SMB26191.1]
  ECWI1_2748 [SMB30197.1]
GH4
  ECWI1_2042 [SMB27619.1]
  ECWI1_23 (fragment) [SMB21283.1]
  ECWI1_22 (fragment) [SMB21281.1]
  ECWI1_4213 [SMB35982.1]
GH8
  ECWI1_189 (fragment) [SMB21781.1]
GH13
  ECWI1_4086 [SMB35365.1]
  ECWI1_2555 [SMB29439.1]
  ECWI1_1846 [SMB26890.1]
  ECWI1_140 [SMB21561.1]
GH23
  ECWI1_2679 [SMB29913.1]
  ECWI1_1397 [SMB25442.1]
  ECWI1_3886 [SMB34693.1]
  ECWI1_779 [SMB23476.1]
  ECWI1_1157 [SMB24683.1]
GH23+CBM50+CBM50
  ECWI1_3665 [SMB33886.1]
GH24
  ECWI1_3122 (fragment) [SMB31806.1]
  ECWI1_2235 [SMB28294.1]
GH25
  ECWI1_1662 [SMB26286.1]
GH31
  ECWI1_4460 [SMB36861.1]
  ECWI1_49 [SMB21327.1]
GH37
  ECWI1_203 [SMB21819.1]
  ECWI1_2675 [SMB29902.1]
GH38
  ECWI1_3186 [SMB32058.1]
GH63
  ECWI1_645 [SMB23128.1]
GH65
  ECWI1_2548 [SMB29412.1]
GH73
  ECWI1_2776 [SMB30324.1]
GH77
  ECWI1_311 [SMB22136.1]
GH102
  ECWI1_933 [SMB23956.1]
GH103
  ECWI1_1054 [SMB24361.1]
GH104
  ECWI1_1380 [SMB25400.1]
  ECWI1_2495 [SMB29205.1]
GH186
  ECWI1_2810 [SMB30452.1]
  ECWI1_2411 [SMB28887.1]
GHnc
  ECWI1_141 [SMB21564.1]
  ECWI1_2759 [SMB30246.1]
GT2
  ECWI1_2838 [SMB30566.1]
  ECWI1_2809 [SMB30448.1]
  ECWI1_1713 [SMB26447.1]
  ECWI1_3532 [SMB33384.1]
  ECWI1_1709 [SMB26435.1]
  ECWI1_187 [SMB21766.1]
  ECWI1_83 [SMB21397.1]
  ECWI1_90 [SMB21409.1]
  ECWI1_1505 [SMB25769.1]
GT4
  ECWI1_1730 [SMB26503.1]
  ECWI1_77 [SMB21385.1]
  ECWI1_1731 [SMB26507.1]
  ECWI1_1712 [SMB26443.1]
GT4+GT4
  ECWI1_1729 [SMB26499.1]
GT5
  ECWI1_297 [SMB22098.1]
GT8
  ECWI1_79 [SMB21389.1]
  ECWI1_80 [SMB21390.1]
  ECWI1_82 [SMB21393.1]
GT9
  ECWI1_86 [SMB21402.1]
  ECWI1_85 [SMB21399.1]
  ECWI1_76 [SMB21383.1]
GT19
  ECWI1_3689 [SMB33987.1]
GT20
  ECWI1_1877 [SMB26999.1]
GT26
  ECWI1_4537 [SMB37259.1]
GT28
  ECWI1_3784 (fragment) [SMB34315.1]
GT30
  ECWI1_75 [SMB21381.1]
GT35
  ECWI1_310 [SMB22129.1]
  ECWI1_298 [SMB22099.1]
GT51
  ECWI1_512 [SMB22735.1]
  ECWI1_1200 [SMB24842.1]
  ECWI1_332 [SMB22187.1]
  ECWI1_3724 [SMB34113.1]
GT56
  ECWI1_4539 [SMB37272.1]
GT83
  ECWI1_1502 [SMB25755.1]
GT119
  ECWI1_3283 [SMB32456.1]
  ECWI1_3785 [SMB34317.1]
GT120
  ECWI1_4538 [SMB37270.1]
GT121
  ECWI1_84 [SMB21398.1]
GT122
  ECWI1_1711 [SMB26441.1]
GTnc
  ECWI1_1710 [SMB26438.1]
CE4+GH153
  ECWI1_2837 [SMB30564.1]
CE8
  ECWI1_3150 [SMB31909.1]
CE9
  ECWI1_583 [SMB22956.1]
  ECWI1_3251 [SMB32328.1]
CE11
  ECWI1_3778 [SMB34297.1]
CEnc
  ECWI1_3969 [SMB34944.1]
CBM5+CBM5+CBM5+CBM5+CBM5+GH18
  ECWI1_392 [SMB22373.1]
CBM34+GH13
  ECWI1_3492 [SMB33238.1]
CBM48+GH13
  ECWI1_295 [SMB22092.1]
  ECWI1_294 [SMB22090.1]
CBM50
  ECWI1_880 [SMB23786.1]
  ECWI1_1011 [SMB24226.1]
  ECWI1_1088 [SMB24467.1]
  ECWI1_1916 [SMB27134.1]